Organism: Moorella mulderi DSM 14980. Proteins placed by automatic annotation (unreviewed entries).

Sub-pathway: L-lactaldehyde and glycerone phosphate from L-fucose
Step 1 of 3: L-fucose isomerase (EC 5.3.1.25). Genes: fucI (MOMUL_17330, A0A151AWZ2)
  L-fucose = L-fuculose [RHEA:17233]

Pathway: L-fucose degradation (carbohydrate degradation) in Moorella mulderi DSM 14980.
